Clusters of the STRING functional association network
Organism: Bacillus glycinifermentans

Flagellar assembly: motB, motA, flgB, flgC, fliE, BGLY_1836, fliG, BGLY_1838, fliI, flgD, flgG, fliM, fliY, fliP, fliQ, fliR, flhB, flhA, ytxE, ytxD, fliS, fliD, flgL, flgK, flhP, flhO
Flagellar assembly: flgB, flgC, fliE, BGLY_1836, fliG, BGLY_1838, fliI, flgD, flgG, fliM, fliY, fliP, fliQ, fliR, flhB, flhA, fliS, fliD, flgL, flgK
Bacterial-type flagellum basal body, and Bacterial flagellum protein export: flgB, flgC, fliE, BGLY_1836, fliG, BGLY_1838, fliI, flgD, flgG, fliM, fliP, fliQ, fliR, flhB, flhA
Cytoskeletal motor activity, and Bacterial-type flagellum basal body, rod: flgB, flgC, fliE, BGLY_1836, fliG, BGLY_1838, fliI, flgD, flgG, fliM
Bacterial-type flagellum basal body, rod, and Cytoskeletal motor activity: flgB, flgC, fliE, BGLY_1836, flgD
Unfolded protein binding: groS, groL, dnaJ, dnaK, htpG
Bacterial flagellum protein export, and Cell projection assembly: fliP, fliQ, fliR, flhB, flhA
Bacterial-type flagellum hook, and CheC-like protein: fliY, fliS, fliD, flgL, flgK
Mixed, incl. MgtE, N-terminal domain superfamily, and Flagellar rotation: fliJ, BGLY_1841, BGLY_1842, fliL, BGLY_1849
Bacterial chemotaxis: BGLY_0404, tlpB, BGLY_0476, mcpC, cheV, cheY, flhF, BGLY_1856, cheB, cheA, cheW, cheC, cheD, ccdB, BGLY_2416, cheR, BGLY_2845, mcpA, BGLY_3691
Bacterial chemotaxis: BGLY_0404, BGLY_0476, mcpC, cheV, cheY, flhF, BGLY_1856, cheB, cheA, cheW, cheC, cheD, cheR, BGLY_2845
CheW-like domain, and Protein-glutamine glutaminase activity: BGLY_0404, cheV, cheB, cheA, cheW
Mixed, incl. CheC-like protein, and ATP binding protein MinD/FleN: cheY, flhF, BGLY_1856, cheC, cheD
Mixed, incl. mRNA 5-UTR binding, and Sigma factor antagonist activity: csrA, fliW, BGLY_4179, BGLY_4182, flgM, BGLY_4184
Peptidase complex, and DNA integration: trmFO, xerC, clpQ, clpY, codY
Mixed, incl. Cellulose binding, and Integral membrane YkoY: ykoY, BGLY_1431, BGLY_1432, sigI, BGLY_1434
Mixed, incl. Regulatory protein YrvL, and NADH:quinone oxidoreductase, FMN-dependent: azoR2, BGLY_3961, BGLY_3962, BGLY_3963, BGLY_3964, BGLY_3966
Mostly uncharacterized, incl. STAS domain, and Organic hydroperoxide resistance protein famiy: ydaG, ydaS, BGLY_0541, gsiB, endoAI, ndoA, rsbR, rsbS, rsbT, rsbU, rsbV, rsbW, sigB, rsbX, BGLY_0582, BGLY_0791, BGLY_0841, BGLY_0842, yfkH, BGLY_0844, BGLY_1395, ykhA, ohrA, BGLY_1406, ohrR, ohrB, BGLY_1409, BGLY_2926, BGLY_2927, BGLY_4375, gspA, BGLY_4459, dgoT
Mixed, incl. STAS domain, and PPM-type phosphatase-like domain: ydaG, ydaS, BGLY_0541, gsiB, endoAI, ndoA, rsbR, rsbS, rsbT, rsbU, rsbV, rsbW, sigB, rsbX, BGLY_0582, BGLY_0791, BGLY_0841, BGLY_0842, yfkH, BGLY_0844, BGLY_1395, ykhA, ohrA, BGLY_2926, BGLY_2927, BGLY_4375
Mostly uncharacterized, incl. Pyridoxamine 5-phosphate oxidase, and Transglycosylase-associated protein: ydaG, ydaS, BGLY_0541, gsiB, BGLY_0791, BGLY_0841, BGLY_0842, yfkH, BGLY_0844, BGLY_1395, ykhA, ohrA, BGLY_2926, BGLY_2927, BGLY_4375
Mixed, incl. Pyridoxamine 5-phosphate oxidase, and Organic hydroperoxide resistance protein famiy: ydaG, BGLY_0541, gsiB, BGLY_0791, ohrA
Mixed, incl. Protein-tyrosine phosphatase, low molecular weight, and Arginine catabolic process: BGLY_0841, BGLY_0842, yfkH, BGLY_0844, BGLY_1395, ykhA
STAS domain, and PPM-type phosphatase-like domain: rsbR, rsbS, rsbT, rsbU, rsbV, rsbW, sigB, rsbX
Mixed, incl. CNNM, transmembrane domain, and Peptidoglycan binding: BGLY_1053, BGLY_1054, yhdP, cueR, BGLY_1057, BGLY_1058, BGLY_1059, BGLY_1060
Horizontal gene transfer, and Pilin-like: dprA, BGLY_1919, BGLY_2918, BGLY_2919, BGLY_2920, BGLY_2921, BGLY_2922, comGC, BGLY_2924, comGA, BGLY_3018, BGLY_3020, BGLY_3264, comFB, BGLY_4187, BGLY_4565, BGLY_4566, BGLY_4567, pepT
Horizontal gene transfer, and Pilin-like: dprA, BGLY_2918, BGLY_2919, BGLY_2920, BGLY_2921, BGLY_2922, comGC, BGLY_2924, comGA, BGLY_3018, BGLY_3020, BGLY_3264
Cell surface, and Establishment of competence for transformation: BGLY_2920, BGLY_2921, comGC, BGLY_2924, comGA
Mostly uncharacterized, incl. Iron ion transmembrane transport, and Putative adhesin: BGLY_0029, BGLY_0030, BGLY_0031, BGLY_0033, BGLY_0034, yaaT, yabA, BGLY_0038, BGLY_0039, yabC, BGLY_0041, BGLY_0042, BGLY_1616, BGLY_1617, BGLY_1618, abbA, ykuM, rny, BGLY_2716, BGLY_3540, BGLY_3541, BGLY_3543, yvoF, hprP, BGLY_4142, lgt, hprK, yfiV, BGLY_4148, BGLY_4149, BGLY_4150, BGLY_4151, BGLY_4152, BGLY_4651, BGLY_4652, BGLY_4653, BGLY_4659, BGLY_4660
Mostly uncharacterized, incl. Toxic anion resistance, and Regulation of signaling: BGLY_0029, BGLY_0030, BGLY_0031, BGLY_0033, BGLY_0034, yaaT, yabA, BGLY_0038, BGLY_0039, yabC, BGLY_0041, BGLY_0042, BGLY_1616, BGLY_1617, BGLY_1618, abbA, ykuM, rny, BGLY_2716, BGLY_3540, BGLY_3541, BGLY_3543
Mostly uncharacterized, incl. Toxic anion resistance, and GIY-YIG endonuclease superfamily: BGLY_0029, BGLY_0030, BGLY_0031, BGLY_0033, BGLY_0034, yaaT, yabA, BGLY_0038, BGLY_0039, yabC, BGLY_0041, BGLY_0042, ykuM, rny, BGLY_2716
Mixed, incl. GIY-YIG endonuclease superfamily, and Orn/Lys/Arg decarboxylase, C-terminal: BGLY_0031, BGLY_0033, BGLY_0034, yabA, BGLY_0038, BGLY_0039, yabC
Mixed, incl. Regulation of signaling, and Choline/ethanolamine kinase: BGLY_1616, BGLY_1617, BGLY_1618, abbA, BGLY_3540, BGLY_3541, BGLY_3543
Peptidase S1C, and Signal peptidase, peptidase S26: lepB-2, sipV, BGLY_1383, lepB, rasP, htrB, yyxA
Mostly uncharacterized, incl. Iron ion transmembrane transport, and Putative adhesin: yvoF, hprP, BGLY_4142, lgt, hprK, yfiV, BGLY_4148, BGLY_4149, BGLY_4150, BGLY_4151, BGLY_4152, BGLY_4651, BGLY_4652, BGLY_4653, BGLY_4659, BGLY_4660
Mostly uncharacterized, incl. Putative adhesin, and Inorganic diphosphatase activity: yvoF, hprP, BGLY_4142, lgt, hprK, yfiV, BGLY_4148, BGLY_4149, BGLY_4150, BGLY_4151, BGLY_4152
Mixed, incl. Inorganic diphosphatase activity, and Iron ion transmembrane transport: yvoF, hprP, BGLY_4142, lgt, hprK
Mixed, incl. Putative adhesin, and Kinase activity: BGLY_4148, BGLY_4149, BGLY_4150, BGLY_4151, BGLY_4152
Mixed, incl. Iron ion transmembrane transport, and Transcriptional repressor, C-terminal: BGLY_4651, BGLY_4652, BGLY_4653, BGLY_4659, BGLY_4660
Mixed, incl. Asexual sporulation, and Alanine metabolic process: alr, BGLY_0713, BGLY_0714, BGLY_0715, BGLY_0716, BGLY_0899, sspK, BGLY_0901, BGLY_0902, csbB, BGLY_0904, BGLY_0905, dat, BGLY_1086, BGLY_1087, BGLY_1090, BGLY_1091, BGLY_1230, BGLY_1232, BGLY_2134, alr2, BGLY_2259, sspP, BGLY_2263, sspN, tlp, yneP, BGLY_2267, BGLY_2268, BGLY_3625, BGLY_3626, ald, yurR
Mixed, incl. Alanine metabolic process, and Phenylalanine metabolism: alr, BGLY_0713, BGLY_0714, BGLY_0715, BGLY_0716, BGLY_0899, sspK, BGLY_0901, BGLY_0902, csbB, BGLY_0904, BGLY_0905, dat, BGLY_1086, BGLY_1087, BGLY_1090, BGLY_1091, alr2, ald, yurR
